Sobic.003G383700 targets (part 1 of 2)
Sorghum bicolor, PlantRegMap

Method: promoter motif matches that lie in conserved elements or pass the FunTFBS conservation filter

Targets with a functional binding site (FunTFBS) (301):
Sobic.001G017600, Sobic.001G017700, Sobic.001G029400, Sobic.001G039400, Sobic.001G041200, Sobic.001G050500, Sobic.001G052300, Sobic.001G052400, Sobic.001G066300, Sobic.001G088600, Sobic.001G092800, Sobic.001G116100, Sobic.001G118200, Sobic.001G143600, Sobic.001G144300, Sobic.001G148800, Sobic.001G152000, Sobic.001G153300, Sobic.001G163300, Sobic.001G169800, Sobic.001G181700, Sobic.001G188400, Sobic.001G193100, Sobic.001G193700, Sobic.001G193800,
Sobic.001G208500, Sobic.001G216200, Sobic.001G263200, Sobic.001G264901, Sobic.001G269100, Sobic.001G300066, Sobic.001G305600, Sobic.001G321700, Sobic.001G335500, Sobic.001G365332, Sobic.001G366300, Sobic.001G398300, Sobic.001G411200, Sobic.001G424650, Sobic.001G432100, Sobic.001G444800, Sobic.001G474100, Sobic.001G493700, Sobic.001G494600, Sobic.001G531200, Sobic.001G531700, Sobic.001G535800, Sobic.001G540900, Sobic.001G541000, Sobic.001G543100,
Sobic.002G008701, Sobic.002G042100, Sobic.002G055300, Sobic.002G056300, Sobic.002G071100, Sobic.002G074200, Sobic.002G092801, Sobic.002G095800, Sobic.002G126200, Sobic.002G147100, Sobic.002G155200, Sobic.002G196200, Sobic.002G197500, Sobic.002G215800, Sobic.002G228600, Sobic.002G263500, Sobic.002G272500, Sobic.002G296400, Sobic.002G307000, Sobic.002G307100, Sobic.002G307200, Sobic.002G316600, Sobic.002G342100, Sobic.002G346900, Sobic.002G349400,
Sobic.002G359800, Sobic.002G366700, Sobic.002G417900, Sobic.003G002700, Sobic.003G002800, Sobic.003G017300, Sobic.003G017500, Sobic.003G022800, Sobic.003G028100, Sobic.003G034700, Sobic.003G041100, Sobic.003G043150, Sobic.003G054000, Sobic.003G087400, Sobic.003G091200, Sobic.003G101400, Sobic.003G106200, Sobic.003G119900, Sobic.003G121200, Sobic.003G127600, Sobic.003G134201, Sobic.003G183700, Sobic.003G199200, Sobic.003G203100, Sobic.003G216232,
Sobic.003G219700, Sobic.003G276901, Sobic.003G283900, Sobic.003G286200, Sobic.003G314500, Sobic.003G322300, Sobic.003G328500, Sobic.003G329400, Sobic.003G330100, Sobic.003G338966, Sobic.003G343400, Sobic.003G343500, Sobic.003G362400, Sobic.003G377000, Sobic.003G387700, Sobic.003G392100, Sobic.003G405700, Sobic.003G426900, Sobic.003G427000, Sobic.003G428700, Sobic.003G435300, Sobic.003G441900, Sobic.004G002400, Sobic.004G002500, Sobic.004G008200,
Sobic.004G013800, Sobic.004G018000, Sobic.004G031400, Sobic.004G073300, Sobic.004G074200, Sobic.004G078700, Sobic.004G117532, Sobic.004G125800, Sobic.004G176900, Sobic.004G176950, Sobic.004G177700, Sobic.004G178200, Sobic.004G182000, Sobic.004G204000, Sobic.004G220700, Sobic.004G222150, Sobic.004G228200, Sobic.004G228300, Sobic.004G242700, Sobic.004G251300, Sobic.004G256600, Sobic.004G282000, Sobic.004G298000, Sobic.004G301800, Sobic.004G303300,
Sobic.004G305100, Sobic.004G315700, Sobic.004G335600, Sobic.004G335700, Sobic.004G339500, Sobic.004G342800, Sobic.004G346500, Sobic.004G349650, Sobic.004G349700, Sobic.004G357800, Sobic.004G357900, Sobic.005G014600, Sobic.005G029866, Sobic.005G050032, Sobic.005G061000, Sobic.005G089000, Sobic.005G090200, Sobic.005G142300, Sobic.005G169600, Sobic.005G172700, Sobic.005G204800, Sobic.006G004800, Sobic.006G013200, Sobic.006G024600, Sobic.006G034500,
Sobic.006G058100, Sobic.006G058666, Sobic.006G083700, Sobic.006G084201, Sobic.006G086500, Sobic.006G114700, Sobic.006G132700, Sobic.006G145650, Sobic.006G163600, Sobic.006G165100, Sobic.006G172200, Sobic.006G180700, Sobic.006G180850, Sobic.006G196700, Sobic.006G198600, Sobic.006G201500, Sobic.006G208400, Sobic.006G211900, Sobic.006G212100, Sobic.006G219100, Sobic.006G221101, Sobic.006G226000, Sobic.006G238100, Sobic.006G240700, Sobic.006G248801,
Sobic.006G254700, Sobic.006G254800, Sobic.006G263800, Sobic.006G273000, Sobic.007G006800, Sobic.007G013200, Sobic.007G023800, Sobic.007G024200, Sobic.007G030100, Sobic.007G030800, Sobic.007G034400, Sobic.007G053300, Sobic.007G053400, Sobic.007G071300, Sobic.007G115801, Sobic.007G123500, Sobic.007G128800, Sobic.007G134600, Sobic.007G147400, Sobic.007G152900, Sobic.007G166100, Sobic.007G183000, Sobic.007G188900, Sobic.007G190100, Sobic.007G190901,
Sobic.007G195701, Sobic.007G203500, Sobic.007G211100, Sobic.007G217500, Sobic.007G226800, Sobic.008G006100, Sobic.008G016500, Sobic.008G026100, Sobic.008G031300, Sobic.008G050600, Sobic.008G056000, Sobic.008G072500, Sobic.008G094600, Sobic.008G113800, Sobic.008G124500, Sobic.008G130400, Sobic.008G130900, Sobic.008G131000, Sobic.008G134500, Sobic.008G141100, Sobic.008G143700, Sobic.008G144401, Sobic.008G147400, Sobic.008G155900, Sobic.008G156300,
Sobic.008G168866, Sobic.008G174000, Sobic.009G012800, Sobic.009G037100, Sobic.009G046800, Sobic.009G049300, Sobic.009G062800, Sobic.009G063400, Sobic.009G086300, Sobic.009G088800, Sobic.009G108050, Sobic.009G122600, Sobic.009G137700, Sobic.009G168500, Sobic.009G174500, Sobic.009G176800, Sobic.009G177200, Sobic.009G213950, Sobic.009G217400, Sobic.009G235200, Sobic.009G258400, Sobic.010G009800, Sobic.010G023900, Sobic.010G039000, Sobic.010G046300,
Sobic.010G046400, Sobic.010G052500, Sobic.010G063300, Sobic.010G068100, Sobic.010G088950, Sobic.010G089100, Sobic.010G093600, Sobic.010G114900, Sobic.010G120600, Sobic.010G135000, Sobic.010G160500, Sobic.010G163200, Sobic.010G166400, Sobic.010G168100, Sobic.010G190900, Sobic.010G191000, Sobic.010G245601, Sobic.010G251600, Sobic.010G256300, Sobic.010G258800, Sobic.010G263800, Sobic.010G263900, Sobic.010G264900, Sobic.010G268100, Sobic.010G269950,
Sobic.K010000

Targets with a motif in a conserved element (2251):
Sobic.001G001200, Sobic.001G003200, Sobic.001G004400, Sobic.001G005800, Sobic.001G007400, Sobic.001G007800, Sobic.001G007900, Sobic.001G008100, Sobic.001G008700, Sobic.001G008800, Sobic.001G009900, Sobic.001G010000, Sobic.001G010900, Sobic.001G011000, Sobic.001G012100, Sobic.001G013500, Sobic.001G016100, Sobic.001G016201, Sobic.001G016300, Sobic.001G017900, Sobic.001G018350, Sobic.001G018800, Sobic.001G018900, Sobic.001G021100, Sobic.001G022900,
Sobic.001G023000, Sobic.001G023400, Sobic.001G024100, Sobic.001G025600, Sobic.001G026300, Sobic.001G029600, Sobic.001G029700, Sobic.001G030300, Sobic.001G031300, Sobic.001G031400, Sobic.001G031900, Sobic.001G033100, Sobic.001G033600, Sobic.001G039700, Sobic.001G040300, Sobic.001G041100, Sobic.001G044300, Sobic.001G045000, Sobic.001G046100, Sobic.001G048500, Sobic.001G048766, Sobic.001G051500, Sobic.001G051800, Sobic.001G053700, Sobic.001G054300,
Sobic.001G055600, Sobic.001G055900, Sobic.001G057300, Sobic.001G058800, Sobic.001G059150, Sobic.001G059200, Sobic.001G060100, Sobic.001G060300, Sobic.001G061000, Sobic.001G066000, Sobic.001G066400, Sobic.001G067400, Sobic.001G068901, Sobic.001G069300, Sobic.001G069600, Sobic.001G069900, Sobic.001G070200, Sobic.001G070600, Sobic.001G072200, Sobic.001G072800, Sobic.001G072900, Sobic.001G073400, Sobic.001G074300, Sobic.001G077900, Sobic.001G078100,
Sobic.001G079700, Sobic.001G080200, Sobic.001G081100, Sobic.001G081300, Sobic.001G081400, Sobic.001G085000, Sobic.001G086200, Sobic.001G086600, Sobic.001G087700, Sobic.001G091701, Sobic.001G091801, Sobic.001G091900, Sobic.001G093732, Sobic.001G095900, Sobic.001G096300, Sobic.001G096400, Sobic.001G097000, Sobic.001G097100, Sobic.001G097400, Sobic.001G097500, Sobic.001G098000, Sobic.001G099000, Sobic.001G100400, Sobic.001G102350, Sobic.001G104400,
Sobic.001G105400, Sobic.001G107300, Sobic.001G108400, Sobic.001G109100, Sobic.001G110000, Sobic.001G113000, Sobic.001G113500, Sobic.001G113800, Sobic.001G115700, Sobic.001G116400, Sobic.001G116600, Sobic.001G117300, Sobic.001G119400, Sobic.001G120900, Sobic.001G122832, Sobic.001G123400, Sobic.001G124100, Sobic.001G124400, Sobic.001G129300, Sobic.001G129400, Sobic.001G130100, Sobic.001G133000, Sobic.001G134000, Sobic.001G134400, Sobic.001G134500,
Sobic.001G139850, Sobic.001G139900, Sobic.001G141366, Sobic.001G142100, Sobic.001G142200, Sobic.001G144600, Sobic.001G145200, Sobic.001G145300, Sobic.001G147200, Sobic.001G150700, Sobic.001G150800, Sobic.001G151700, Sobic.001G151800, Sobic.001G152800, Sobic.001G153200, Sobic.001G155000, Sobic.001G155200, Sobic.001G155500, Sobic.001G156200, Sobic.001G161100, Sobic.001G163600, Sobic.001G166300, Sobic.001G167500, Sobic.001G169100, Sobic.001G172000,
Sobic.001G173800, Sobic.001G174900, Sobic.001G175300, Sobic.001G178100, Sobic.001G178200, Sobic.001G178250, Sobic.001G178300, Sobic.001G178400, Sobic.001G181900, Sobic.001G185000, Sobic.001G186100, Sobic.001G190000, Sobic.001G190500, Sobic.001G193500, Sobic.001G194300, Sobic.001G196800, Sobic.001G197100, Sobic.001G197700, Sobic.001G198700, Sobic.001G199100, Sobic.001G202266, Sobic.001G202450, Sobic.001G203500, Sobic.001G203600, Sobic.001G205600,
Sobic.001G206100, Sobic.001G206600, Sobic.001G208700, Sobic.001G209200, Sobic.001G212300, Sobic.001G213000, Sobic.001G214900, Sobic.001G215201, Sobic.001G219300, Sobic.001G219400, Sobic.001G221601, Sobic.001G222800, Sobic.001G222900, Sobic.001G224200, Sobic.001G226401, Sobic.001G227700, Sobic.001G230500, Sobic.001G234000, Sobic.001G234500, Sobic.001G234766, Sobic.001G235000, Sobic.001G235700, Sobic.001G235900, Sobic.001G236300, Sobic.001G238400,
Sobic.001G238600, Sobic.001G239500, Sobic.001G241900, Sobic.001G242300, Sobic.001G244300, Sobic.001G246400, Sobic.001G249200, Sobic.001G250300, Sobic.001G250700, Sobic.001G252500, Sobic.001G255600, Sobic.001G256900, Sobic.001G257300, Sobic.001G258000, Sobic.001G261432, Sobic.001G261440, Sobic.001G261521, Sobic.001G262700, Sobic.001G263000, Sobic.001G264500, Sobic.001G265900, Sobic.001G267500, Sobic.001G279200, Sobic.001G280400, Sobic.001G280900,
Sobic.001G281600, Sobic.001G281800, Sobic.001G282300, Sobic.001G282700, Sobic.001G286200, Sobic.001G286300, Sobic.001G286400, Sobic.001G288601, Sobic.001G290200, Sobic.001G290400, Sobic.001G290600, Sobic.001G290700, Sobic.001G290766, Sobic.001G290832, Sobic.001G292800, Sobic.001G293200, Sobic.001G293400, Sobic.001G294100, Sobic.001G294400, Sobic.001G294600, Sobic.001G296800, Sobic.001G297900, Sobic.001G297966, Sobic.001G300201, Sobic.001G303100,
Sobic.001G306900, Sobic.001G307000, Sobic.001G308200, Sobic.001G309200, Sobic.001G309300, Sobic.001G309400, Sobic.001G314200, Sobic.001G314800, Sobic.001G316900, Sobic.001G321200, Sobic.001G321300, Sobic.001G322300, Sobic.001G322400, Sobic.001G322500, Sobic.001G322832, Sobic.001G327300, Sobic.001G330850, Sobic.001G331600, Sobic.001G334300, Sobic.001G335900, Sobic.001G340500, Sobic.001G340600, Sobic.001G345200, Sobic.001G345400, Sobic.001G346900,
Sobic.001G347500, Sobic.001G351100, Sobic.001G351700, Sobic.001G352300, Sobic.001G352900, Sobic.001G353200, Sobic.001G354700, Sobic.001G355200, Sobic.001G355500, Sobic.001G355600, Sobic.001G356300, Sobic.001G357600, Sobic.001G358600, Sobic.001G361000, Sobic.001G361400, Sobic.001G361700, Sobic.001G361750, Sobic.001G362400, Sobic.001G365000, Sobic.001G365600, Sobic.001G368100, Sobic.001G371300, Sobic.001G371650, Sobic.001G372600, Sobic.001G374700,
Sobic.001G374800, Sobic.001G376400, Sobic.001G376600, Sobic.001G377800, Sobic.001G378100, Sobic.001G378900, Sobic.001G379200, Sobic.001G381300, Sobic.001G383200, Sobic.001G383300, Sobic.001G385000, Sobic.001G385400, Sobic.001G387800, Sobic.001G391101, Sobic.001G391900, Sobic.001G393200, Sobic.001G393700, Sobic.001G396300, Sobic.001G396400, Sobic.001G398450, Sobic.001G399400, Sobic.001G401000, Sobic.001G402050, Sobic.001G402300, Sobic.001G402701,
Sobic.001G402900, Sobic.001G404200, Sobic.001G405000, Sobic.001G405150, Sobic.001G405500, Sobic.001G407600, Sobic.001G408600, Sobic.001G409600, Sobic.001G409900, Sobic.001G410200, Sobic.001G410700, Sobic.001G411100, Sobic.001G411500, Sobic.001G411900, Sobic.001G413100, Sobic.001G413200, Sobic.001G415300, Sobic.001G421100, Sobic.001G421900, Sobic.001G422001, Sobic.001G422100, Sobic.001G422600, Sobic.001G423100, Sobic.001G423500, Sobic.001G424000,
Sobic.001G426000, Sobic.001G426100, Sobic.001G426300, Sobic.001G427100, Sobic.001G427400, Sobic.001G428000, Sobic.001G429500, Sobic.001G431400, Sobic.001G432900, Sobic.001G433100, Sobic.001G433900, Sobic.001G434450, Sobic.001G434500, Sobic.001G434650, Sobic.001G441600, Sobic.001G448400, Sobic.001G448900, Sobic.001G449000, Sobic.001G451200, Sobic.001G453200, Sobic.001G455200, Sobic.001G455800, Sobic.001G457100, Sobic.001G457200, Sobic.001G458900,
Sobic.001G459900, Sobic.001G461300, Sobic.001G463301, Sobic.001G465300, Sobic.001G465400, Sobic.001G466500, Sobic.001G466600, Sobic.001G466700, Sobic.001G467400, Sobic.001G468100, Sobic.001G468600, Sobic.001G471050, Sobic.001G471600, Sobic.001G472050, Sobic.001G473100, Sobic.001G474001, Sobic.001G477350, Sobic.001G477900, Sobic.001G478000, Sobic.001G480900, Sobic.001G483800, Sobic.001G484500, Sobic.001G485800, Sobic.001G486700, Sobic.001G487100,
Sobic.001G488000, Sobic.001G490100, Sobic.001G490200, Sobic.001G490700, Sobic.001G491900, Sobic.001G494200, Sobic.001G494500, Sobic.001G494800, Sobic.001G495100, Sobic.001G495200, Sobic.001G497600, Sobic.001G497800, Sobic.001G499100, Sobic.001G502100, Sobic.001G502400, Sobic.001G503801, Sobic.001G506750, Sobic.001G507600, Sobic.001G508200, Sobic.001G508800, Sobic.001G508900, Sobic.001G509000, Sobic.001G509200, Sobic.001G509600, Sobic.001G509700,
Sobic.001G512400, Sobic.001G513000, Sobic.001G514000, Sobic.001G515700, Sobic.001G518100, Sobic.001G518500, Sobic.001G518600, Sobic.001G519700, Sobic.001G520700, Sobic.001G521001, Sobic.001G522800, Sobic.001G524500, Sobic.001G524750, Sobic.001G525000, Sobic.001G525101, Sobic.001G525400, Sobic.001G526000, Sobic.001G526600, Sobic.001G528400, Sobic.001G531000, Sobic.001G532400, Sobic.001G532700, Sobic.001G533000, Sobic.001G534132, Sobic.001G536600,
Sobic.001G539500, Sobic.001G541400, Sobic.001G541601, Sobic.001G542900, Sobic.001G543200, Sobic.001G544200, Sobic.002G000300, Sobic.002G006900, Sobic.002G007500, Sobic.002G008500, Sobic.002G008600, Sobic.002G010600, Sobic.002G014300, Sobic.002G015100, Sobic.002G015266, Sobic.002G016200, Sobic.002G022200, Sobic.002G022300, Sobic.002G022700, Sobic.002G028700, Sobic.002G035100, Sobic.002G036200, Sobic.002G043300, Sobic.002G044000, Sobic.002G045100,
Sobic.002G047600, Sobic.002G052000, Sobic.002G054000, Sobic.002G066901, Sobic.002G077500, Sobic.002G078900, Sobic.002G079700, Sobic.002G082950, Sobic.002G085900, Sobic.002G091500, Sobic.002G096700, Sobic.002G098500, Sobic.002G099700, Sobic.002G099866, Sobic.002G117700, Sobic.002G120100, Sobic.002G122000, Sobic.002G128750, Sobic.002G131500, Sobic.002G131600, Sobic.002G134200, Sobic.002G138400, Sobic.002G138900, Sobic.002G139700, Sobic.002G140900,
Sobic.002G143200, Sobic.002G143900, Sobic.002G145200, Sobic.002G147300, Sobic.002G152200, Sobic.002G156800, Sobic.002G159000, Sobic.002G174801, Sobic.002G177400, Sobic.002G181200, Sobic.002G181700, Sobic.002G182000, Sobic.002G182701, Sobic.002G183300, Sobic.002G187300, Sobic.002G190600, Sobic.002G198801, Sobic.002G200100, Sobic.002G200200, Sobic.002G200600, Sobic.002G204500, Sobic.002G209400, Sobic.002G210200, Sobic.002G210401, Sobic.002G210500,
Sobic.002G214400, Sobic.002G215932, Sobic.002G216000, Sobic.002G218350, Sobic.002G220700, Sobic.002G221000, Sobic.002G222900, Sobic.002G223000, Sobic.002G226000, Sobic.002G226500, Sobic.002G228900, Sobic.002G234700, Sobic.002G236700, Sobic.002G238000, Sobic.002G242700, Sobic.002G246200, Sobic.002G247100, Sobic.002G247200, Sobic.002G252800, Sobic.002G253400, Sobic.002G257300, Sobic.002G258400, Sobic.002G258900, Sobic.002G266800, Sobic.002G270900,
Sobic.002G273700, Sobic.002G277200, Sobic.002G280600, Sobic.002G280700, Sobic.002G280800, Sobic.002G281850, Sobic.002G282300, Sobic.002G284400, Sobic.002G288000, Sobic.002G294600, Sobic.002G294700, Sobic.002G295900, Sobic.002G296300, Sobic.002G299700, Sobic.002G302300, Sobic.002G312300, Sobic.002G313600, Sobic.002G314200, Sobic.002G315200, Sobic.002G318900, Sobic.002G319300, Sobic.002G323300, Sobic.002G324900, Sobic.002G326900, Sobic.002G331800,
Sobic.002G332100, Sobic.002G332200, Sobic.002G338100, Sobic.002G342800, Sobic.002G349300, Sobic.002G350600, Sobic.002G351900, Sobic.002G352301, Sobic.002G353700, Sobic.002G355500, Sobic.002G357400, Sobic.002G361700, Sobic.002G362600, Sobic.002G363901, Sobic.002G365500, Sobic.002G365700, Sobic.002G368100, Sobic.002G371200, Sobic.002G371600, Sobic.002G371700, Sobic.002G374200, Sobic.002G375100, Sobic.002G375200, Sobic.002G375300, Sobic.002G376000,
Sobic.002G376400, Sobic.002G376700, Sobic.002G377200, Sobic.002G377800, Sobic.002G380500, Sobic.002G384400, Sobic.002G389200, Sobic.002G390500, Sobic.002G393200, Sobic.002G393400, Sobic.002G393950, Sobic.002G394800, Sobic.002G395700, Sobic.002G396200, Sobic.002G399100, Sobic.002G399200, Sobic.002G399300, Sobic.002G399500, Sobic.002G406900, Sobic.002G408600, Sobic.002G417800, Sobic.002G418100, Sobic.002G419100, Sobic.002G420300, Sobic.002G420500,
Sobic.002G424100, Sobic.002G424350, Sobic.002G425500, Sobic.002G425700, Sobic.002G429300, Sobic.002G429400, Sobic.002G430000, Sobic.003G002600, Sobic.003G008500, Sobic.003G009600, Sobic.003G011400, Sobic.003G013800, Sobic.003G014100, Sobic.003G014200, Sobic.003G014300, Sobic.003G015400, Sobic.003G016950, Sobic.003G017700, Sobic.003G018150, Sobic.003G018900, Sobic.003G019450, Sobic.003G023500, Sobic.003G024500, Sobic.003G027700, Sobic.003G027800,
Sobic.003G028200, Sobic.003G028600, Sobic.003G030600, Sobic.003G030800, Sobic.003G031200, Sobic.003G031400, Sobic.003G032900, Sobic.003G038200, Sobic.003G041300, Sobic.003G041900, Sobic.003G043200, Sobic.003G045400, Sobic.003G045450, Sobic.003G045700, Sobic.003G046600, Sobic.003G046700, Sobic.003G049400, Sobic.003G050100, Sobic.003G050900, Sobic.003G053750, Sobic.003G053900, Sobic.003G055000, Sobic.003G055300, Sobic.003G056300, Sobic.003G058900,
Sobic.003G061200, Sobic.003G062300, Sobic.003G062500, Sobic.003G063300, Sobic.003G064300, Sobic.003G067201, Sobic.003G067300, Sobic.003G067500, Sobic.003G067600, Sobic.003G070200, Sobic.003G071901, Sobic.003G072500, Sobic.003G074100, Sobic.003G076001, Sobic.003G077300, Sobic.003G077400, Sobic.003G078200, Sobic.003G084100, Sobic.003G084500, Sobic.003G085000, Sobic.003G085100, Sobic.003G086400, Sobic.003G087600, Sobic.003G088600, Sobic.003G093500,
Sobic.003G095800, Sobic.003G095900, Sobic.003G096000, Sobic.003G098650, Sobic.003G099500, Sobic.003G100100, Sobic.003G102700, Sobic.003G104350, Sobic.003G105700, Sobic.003G106900, Sobic.003G107200, Sobic.003G107800, Sobic.003G108300, Sobic.003G108401, Sobic.003G108600, Sobic.003G108700, Sobic.003G108800, Sobic.003G113200, Sobic.003G114600, Sobic.003G114900, Sobic.003G115266, Sobic.003G115332, Sobic.003G115400, Sobic.003G115900, Sobic.003G117800,
Sobic.003G119400, Sobic.003G119800, Sobic.003G120050, Sobic.003G120700, Sobic.003G121300, Sobic.003G121700, Sobic.003G125332, Sobic.003G126400, Sobic.003G127400, Sobic.003G127700, Sobic.003G128700, Sobic.003G129900, Sobic.003G130000, Sobic.003G130650, Sobic.003G131400, Sobic.003G131500, Sobic.003G136900, Sobic.003G137100, Sobic.003G138000, Sobic.003G138100, Sobic.003G138900, Sobic.003G141500, Sobic.003G145250, Sobic.003G145900, Sobic.003G150400,
Sobic.003G150900, Sobic.003G151200, Sobic.003G151500, Sobic.003G152600, Sobic.003G152700, Sobic.003G158100, Sobic.003G158700, Sobic.003G159700, Sobic.003G162800, Sobic.003G163301, Sobic.003G164200, Sobic.003G168100, Sobic.003G173950, Sobic.003G174800, Sobic.003G179500, Sobic.003G184200, Sobic.003G184300, Sobic.003G184400, Sobic.003G187400, Sobic.003G188400, Sobic.003G192000, Sobic.003G194500, Sobic.003G196200, Sobic.003G196600, Sobic.003G196800,
Sobic.003G197600, Sobic.003G197800, Sobic.003G198200, Sobic.003G199700, Sobic.003G201100, Sobic.003G201800, Sobic.003G202300, Sobic.003G202400, Sobic.003G203700, Sobic.003G203800, Sobic.003G203900, Sobic.003G204750, Sobic.003G210300, Sobic.003G210900, Sobic.003G211900, Sobic.003G212800, Sobic.003G212900, Sobic.003G213300, Sobic.003G215500, Sobic.003G215600, Sobic.003G217500, Sobic.003G217566, Sobic.003G218600, Sobic.003G218700, Sobic.003G221600,
Sobic.003G223500, Sobic.003G225000, Sobic.003G230700, Sobic.003G231100, Sobic.003G233200, Sobic.003G233332, Sobic.003G234200, Sobic.003G234701, Sobic.003G235601, Sobic.003G237400, Sobic.003G237800, Sobic.003G239700, Sobic.003G239900, Sobic.003G241050, Sobic.003G241200, Sobic.003G241600, Sobic.003G241700, Sobic.003G241800, Sobic.003G242400, Sobic.003G243100, Sobic.003G243500, Sobic.003G243900, Sobic.003G244700, Sobic.003G247000, Sobic.003G247400,
Sobic.003G249400, Sobic.003G250600, Sobic.003G251700, Sobic.003G252600, Sobic.003G257000, Sobic.003G257200, Sobic.003G257501, Sobic.003G257600, Sobic.003G259700, Sobic.003G260400, Sobic.003G261100, Sobic.003G261566, Sobic.003G262100, Sobic.003G262200, Sobic.003G264300, Sobic.003G265500, Sobic.003G267400, Sobic.003G269000, Sobic.003G270400, Sobic.003G271400, Sobic.003G275700, Sobic.003G277300, Sobic.003G277400, Sobic.003G279800, Sobic.003G282000,
Sobic.003G283600, Sobic.003G284300, Sobic.003G285600, Sobic.003G287400, Sobic.003G288800, Sobic.003G291000, Sobic.003G291800, Sobic.003G293600, Sobic.003G294200, Sobic.003G294300, Sobic.003G295900, Sobic.003G296250, Sobic.003G296500, Sobic.003G297500, Sobic.003G297700, Sobic.003G300600, Sobic.003G301400, Sobic.003G302800, Sobic.003G302900, Sobic.003G304700, Sobic.003G306300, Sobic.003G306400, Sobic.003G308100, Sobic.003G308200, Sobic.003G309900,
Sobic.003G310300, Sobic.003G311100, Sobic.003G312400, Sobic.003G314800, Sobic.003G315800, Sobic.003G316350, Sobic.003G320000, Sobic.003G320100, Sobic.003G320200, Sobic.003G322200, Sobic.003G322400, Sobic.003G323300, Sobic.003G325000, Sobic.003G325100, Sobic.003G326600, Sobic.003G327300, Sobic.003G328100, Sobic.003G328800, Sobic.003G329100, Sobic.003G329600, Sobic.003G330200, Sobic.003G331400, Sobic.003G331500, Sobic.003G332500, Sobic.003G333501,
Sobic.003G333800, Sobic.003G334300, Sobic.003G334600, Sobic.003G335300, Sobic.003G336550, Sobic.003G336600, Sobic.003G338100, Sobic.003G343100, Sobic.003G343600, Sobic.003G344501, Sobic.003G344600, Sobic.003G346000, Sobic.003G346700, Sobic.003G348200, Sobic.003G349100, Sobic.003G350200, Sobic.003G352000, Sobic.003G352100, Sobic.003G352300, Sobic.003G352500, Sobic.003G352900, Sobic.003G353100, Sobic.003G353800, Sobic.003G354000, Sobic.003G354050,
Sobic.003G356100, Sobic.003G358100, Sobic.003G358150, Sobic.003G359200, Sobic.003G360100, Sobic.003G362200, Sobic.003G362900, Sobic.003G364900, Sobic.003G365300, Sobic.003G365400, Sobic.003G366300, Sobic.003G369200, Sobic.003G370600, Sobic.003G371250, Sobic.003G371750, Sobic.003G372400, Sobic.003G374100, Sobic.003G374400, Sobic.003G376500, Sobic.003G376800, Sobic.003G377300, Sobic.003G378000, Sobic.003G381600, Sobic.003G381800, Sobic.003G388251,
Sobic.003G389400, Sobic.003G390800, Sobic.003G395000, Sobic.003G395300, Sobic.003G396100, Sobic.003G396200, Sobic.003G397700, Sobic.003G398100, Sobic.003G398600, Sobic.003G398700, Sobic.003G398800, Sobic.003G399700, Sobic.003G401000, Sobic.003G401600, Sobic.003G402200, Sobic.003G404300, Sobic.003G405400, Sobic.003G405500, Sobic.003G407950, Sobic.003G409600, Sobic.003G409900, Sobic.003G413500, Sobic.003G416700, Sobic.003G418733, Sobic.003G419100
